2003188.3 (emmamglass/ProbioticsAndWomensHealth): Aminobenzoate degradation
Organism: Parolsenella catena
5 reactions and 6 genes.
The model file names no subsystems; reactions are grouped by the subsystem or pathway that their identifiers have in BiGG, VMH, KEGG or MetaCyc, so a group may be only a fragment of its pathway.
Identifiers like vei:Veis_0353 are KEGG genes, often of other species, which seem to stand in for this genome's matching genes.

reaction | equation | compartment | EC | gene rule | PMID
Acylamide aminohydrolase | Benzamide + H2O => Benzoate + NH3 | cytosol | 3.5.1.4 | vei:Veis_0353 or lagg:B0E33_10030 | -
4-Nitrophenylphosphatase | 4-Nitrophenyl phosphate + H2O <=> PNP + Phosphate | cytosol | 3.1.3.1, 3.1.3.2, 3.1.3.41 | brs:S23_45840 | -
Benzoyl phosphate phosphohydrolase | Benzoyl phosphate + H2O => Phosphate + H+ + Benzoate | cytosol | 3.6.1.7 | pcat:Pcatena_10370 | -
vanillin:NAD oxidoreductase | Vanillin + H2O + NAD <=> Vanillate + NADH + 2 H+ | cytosol | 1.2.1.67 | pstg:E8M01_18255 | -
(S)-2-Hydroxy-2-Phenylacetate:Acceptor 2-Oxidoreductase | (S)-Mandelate + FMN <=> Benzoylformate + FMNH2 | cytosol | 1.1.99.31 | bhm:D558_0941 | -